A KEGG organism pathway
Organism: Nocardiopsis moroccensis ZS3416R2A (Prokaryotes > Bacteria > Actinomycetota > Streptosporangiales)
The steps and any description are KEGG's general ones. This genome's genes are matched to them by orthology.
Only part of this genome's gene assignments is listed here.

[Reactions]
  D-Glyceraldehyde 3-phosphate <=> Glycerone phosphate (R01015, EC 5.3.1.1). Catalysed by triosephosphate isomerase (TIM): tpiA (ACUKCB_11510).

The pathway described above: Fructose and mannose metabolism - Nocardiopsis moroccensis ZS3416R2A
KEGG pathway nmor00051
Class: Metabolism > Carbohydrate metabolism
